Organism: Salvia bowleyana
Source: MapMan bin assignment (PLAZA 5.0)

Genes assigned to this bin (4):
SalBow1G4534 SalBow6G0847 SalBow6G2294 SalBow6G6994

MapMan bin: Protein biosynthesis > ribosome biogenesis > rRNA biosynthesis > rRNA transcription > rDNA transcriptional regulator (NOF1)
Identifier: 17.1.1.1.2
Parent bin: Protein biosynthesis > ribosome biogenesis > rRNA biosynthesis > rRNA transcription
